Organism: Fistulifera solaris. Proteins placed by automatic annotation (unreviewed entries).

Sub-pathway: N(2)-acetyl-L-ornithine from L-glutamate
Step 1 of 4: amino-acid N-acetyltransferase (EC 2.3.1.1). Genes: FisN_8Lh094 (A0A1Z5JDA8), FisN_8Hh094 (A0A1Z5JY99)
  L-glutamate + acetyl-CoA = N-acetyl-L-glutamate + CoA + H(+) [RHEA:24292]
Step 1 of 4: amino-acid N-acetyltransferase (EC 2.3.1.1); glutamate N-acetyltransferase (EC 2.3.1.35). Genes: FisN_9Hh189 (A0A1Z5JBA2), FisN_9Lh189 (A0A1Z5KKQ8)
  L-glutamate + acetyl-CoA = N-acetyl-L-glutamate + CoA + H(+) [RHEA:24292]
  N(2)-acetyl-L-ornithine + L-glutamate = N-acetyl-L-glutamate + L-ornithine [RHEA:15349]

Not placed at a step:
Other members. Genes: FisN_6Lh183 (A0A1Z5J6N8), FisN_19Hh321 (A0A1Z5K098), FisN_19Lh321 (A0A1Z5K807), FisN_6Hh183 (A0A1Z5KFX5)

Pathway: L-arginine biosynthesis (amino-acid biosynthesis) in Fistulifera solaris.
